fwgem Scytosiphon promiscuus MALE: biotin-carboxyl carrier protein assembly
Organism: Scytosiphon promiscuus
4 reactions and 10 genes.

1. Biotin holoenzyme synthetase (BIOTINLIG-RXN)
   a [biotin carboxyl-carrier protein]-L-lysine + biotin + ATP -> diphosphate + AMP + a [biotin carboxyl-carrier protein]-N6-biotinyl-L-lysine + H+  (cytosol)
   Genes: (S_promiscuus_M_contig11_1574_1) or (S_promiscuus_M_contig14_2771_1)

2. RXN-7101
   2 a [biotin carboxyl-carrier protein]-N6-biotinyl-L-lysine -> a [biotin carboxyl-carrier-protein dimer]-N6-biotinyl-L-lysine  (cytosol)

3. biotin carboxylase (BIOTIN-CARBOXYL-RXN)
   hydrogencarbonate + a [biotin carboxyl-carrier-protein dimer]-N6-biotinyl-L-lysine + ATP -> phosphate + a [carboxyl-carrier protein dimer]-N6-carboxybiotinyl-L-lysine + ADP + H+  (cytosol)
   Genes: (S_promiscuus_M_contig41_12944_1) or (S_promiscuus_M_contig2_5418_1) or (S_promiscuus_M_contig8_18446_1) or (S_promiscuus_M_contig33_10470_1) or (S_promiscuus_M_contig21_6074_1)

4. RXN0-5055
   acetyl-CoA + a [carboxyl-carrier protein dimer]-N6-carboxybiotinyl-L-lysine -> malonyl-CoA + a [biotin carboxyl-carrier-protein dimer]-N6-biotinyl-L-lysine  (cytosol)
   Genes: (S_promiscuus_M_contig57_15786_1) or (S_promiscuus_M_contig9_19088_1) or (S_promiscuus_M_contig33_10470_1) or (S_promiscuus_M_contig41_12944_1) or (S_promiscuus_M_contig8_18446_1) or (S_promiscuus_M_contig21_6074_1) or (S_promiscuus_M_contig31_9952_1)